A KEGG organism pathway
Organism: Battus philenor (pipe-vine swallowtail) (Eukaryotes > Animals > Insects > Lepidoptera)
Genes are placed on KEGG's reference pathway by orthology. The organism may not use every step.

Reactions:
- Riboflavin => FMN. ATP + Riboflavin <=> ADP + FMN (R00549, EC 2.7.1.26). Catalysed by riboflavin kinase: Rfk (137920320).
- FMN => FAD. ATP + FMN <=> Diphosphate + FAD (R00161, EC 2.7.7.2). Catalysed by FAD synthetase: 137930883.
- FMN => Riboflavin. FMN + H2O <=> Riboflavin + Orthophosphate (R00548, EC 3.1.3.2). Catalysed by low molecular weight phosphotyrosine protein phosphatase: 137926742; lysosomal acid phosphatase: 137924348, 137929632, Acph-1 (137933020).
- Riboflavin => Reduced riboflavin. Reduced riboflavin + NADP+ <=> Riboflavin + NADPH + H+ (R05707, EC 1.5.1.30). Catalysed by biliverdin reductase / flavin reductase: 137919782.
- FAD => FADH2. FAD + NADPH + H+ <=> FADH2 + NADP+ (R09520, EC 1.5.1.30). Catalysed by biliverdin reductase / flavin reductase: 137919782.

This pathway is Riboflavin metabolism - Battus philenor (pipe-vine swallowtail).
KEGG pathway bphi00740
Class: Metabolism > Metabolism of cofactors and vitamins
